# Purine metabolism - Demequina sp. TMPB413
KEGG pathway dem00230
Organism: Demequina sp. TMPB413 (Prokaryotes > Bacteria > Actinomycetota > Demequina)
Projected from a reference pathway through KEGG orthologs, so not all of it need apply to this organism.
Class: Metabolism > Nucleotide metabolism

De novo purine biosynthesis, PRPP + glutamine => IMP (module M00048, complete in this genome):
1) 5-Phospho-alpha-D-ribose 1-diphosphate + L-Glutamine => 5-Phosphoribosylamine. 5-Phosphoribosylamine + Diphosphate + L-Glutamate <=> L-Glutamine + 5-Phospho-alpha-D-ribose 1-diphosphate + H2O (R01072, EC 2.4.2.14). Catalysed by amidophosphoribosyltransferase: purF (LGT36_010190).
2) 5-Phosphoribosylamine => 5'-Phosphoribosylglycinamide. ATP + 5-Phosphoribosylamine + Glycine <=> ADP + Orthophosphate + 5'-Phosphoribosylglycinamide (R04144, EC 6.3.4.13). Catalysed by phosphoribosylamine---glycine ligase: purD (LGT36_010425).
3) 5'-Phosphoribosylglycinamide => 5'-Phosphoribosyl-N-formylglycinamide. 10-Formyltetrahydrofolate + 5'-Phosphoribosylglycinamide <=> Tetrahydrofolate + 5'-Phosphoribosyl-N-formylglycinamide (R04325, EC 2.1.2.2). Catalysed by phosphoribosylglycinamide formyltransferase 1: purN (LGT36_000700). Alternatively: Formate + ATP + 5'-Phosphoribosylglycinamide <=> ADP + Orthophosphate + 5'-Phosphoribosyl-N-formylglycinamide (R06974, EC 6.3.1.21). Catalysed by phosphoribosylglycinamide formyltransferase 2: purT (LGT36_010545).
4) 5'-Phosphoribosyl-N-formylglycinamide => 2-(Formamido)-N1-(5'-phosphoribosyl)acetamidine. ATP + 5'-Phosphoribosyl-N-formylglycinamide + L-Glutamine + H2O <=> ADP + Orthophosphate + 2-(Formamido)-N1-(5'-phosphoribosyl)acetamidine + L-Glutamate (R04463, EC 6.3.5.3). Catalysed by phosphoribosylformylglycinamidine synthase subunit PurS: purS (LGT36_010395); phosphoribosylformylglycinamidine synthase subunit PurQ / glutaminase: purQ (LGT36_010390); phosphoribosylformylglycinamidine synthase subunit PurL: purL (LGT36_010220).
5) 2-(Formamido)-N1-(5'-phosphoribosyl)acetamidine => Aminoimidazole ribotide. ATP + 2-(Formamido)-N1-(5'-phosphoribosyl)acetamidine <=> ADP + Orthophosphate + Aminoimidazole ribotide (R04208, EC 6.3.3.1). Catalysed by phosphoribosylformylglycinamidine cyclo-ligase: purM (LGT36_010185).
6) Aminoimidazole ribotide => 5-Carboxyamino-1-(5-phospho-D-ribosyl)imidazole. ATP + Aminoimidazole ribotide + HCO3- <=> ADP + Orthophosphate + 5-Carboxyamino-1-(5-phospho-D-ribosyl)imidazole (R07404, EC 6.3.4.18). Catalysed by 5-(carboxyamino)imidazole ribonucleotide synthase: LGT36_001050.
7) 5-Carboxyamino-1-(5-phospho-D-ribosyl)imidazole <=> 1-(5-Phospho-D-ribosyl)-5-amino-4-imidazolecarboxylate (R07405, EC 5.4.99.18). Catalysed by 5-(carboxyamino)imidazole ribonucleotide mutase: purE (LGT36_001055).
8) 1-(5-Phospho-D-ribosyl)-5-amino-4-imidazolecarboxylate <=> 1-(5'-Phosphoribosyl)-5-amino-4-(N-succinocarboxamide)-imidazole. ATP + 1-(5-Phospho-D-ribosyl)-5-amino-4-imidazolecarboxylate + L-Aspartate <=> ADP + Orthophosphate + 1-(5'-Phosphoribosyl)-5-amino-4-(N-succinocarboxamide)-imidazole (R04591, EC 6.3.2.6). Catalysed by phosphoribosylaminoimidazole-succinocarboxamide synthase: LGT36_010420.
9) 1-(5'-Phosphoribosyl)-5-amino-4-(N-succinocarboxamide)-imidazole <=> 1-(5'-Phosphoribosyl)-5-amino-4-imidazolecarboxamide. 1-(5'-Phosphoribosyl)-5-amino-4-(N-succinocarboxamide)-imidazole <=> Fumarate + 1-(5'-Phosphoribosyl)-5-amino-4-imidazolecarboxamide (R04559, EC 4.3.2.2). Catalysed by adenylosuccinate lyase: purB (LGT36_012200).
10) 1-(5'-Phosphoribosyl)-5-amino-4-imidazolecarboxamide => 1-(5'-Phosphoribosyl)-5-formamido-4-imidazolecarboxamide. 10-Formyltetrahydrofolate + 1-(5'-Phosphoribosyl)-5-amino-4-imidazolecarboxamide <=> Tetrahydrofolate + 1-(5'-Phosphoribosyl)-5-formamido-4-imidazolecarboxamide (R04560, EC 2.1.2.3). Catalysed by phosphoribosylaminoimidazolecarboxamide formyltransferase / IMP cyclohydrolase: purH (LGT36_000705).
11) 1-(5'-Phosphoribosyl)-5-formamido-4-imidazolecarboxamide <=> IMP. IMP + H2O <=> 1-(5'-Phosphoribosyl)-5-formamido-4-imidazolecarboxamide (R01127, EC 3.5.4.10). Catalysed by phosphoribosylaminoimidazolecarboxamide formyltransferase / IMP cyclohydrolase: purH.

Guanine ribonucleotide biosynthesis, IMP => GDP,GTP (module M00050, complete in this genome):
1) IMP => Xanthosine 5'-phosphate. IMP + NAD+ + H2O <=> Xanthosine 5'-phosphate + NADH + H+ (R01130, EC 1.1.1.205). Catalysed by IMP dehydrogenase: guaB (LGT36_000530), LGT36_000550.
2) Xanthosine 5'-phosphate => GMP. ATP + Xanthosine 5'-phosphate + Ammonia <=> AMP + Diphosphate + GMP (R01230, EC 6.3.5.2). Catalysed by GMP synthase (glutamine-hydrolysing): LGT36_000585, guaA (LGT36_000625). Alternatively: ATP + Xanthosine 5'-phosphate + L-Glutamine + H2O <=> AMP + Diphosphate + GMP + L-Glutamate (R01231, EC 6.3.5.2). Catalysed by GMP synthase (glutamine-hydrolysing): LGT36_000585, guaA.
3) GMP <=> GDP. ATP + GMP <=> ADP + GDP (R00332, EC 2.7.4.8). Catalysed by guanylate kinase: gmk (LGT36_004845).
4) GDP <=> GTP. ATP + GDP <=> ADP + GTP (R00330, EC 2.7.4.6). Catalysed by nucleoside-diphosphate kinase: ndk (LGT36_007100).

Adenine ribonucleotide biosynthesis, IMP => ADP,ATP (module M00049, complete in this genome):
1) IMP => N6-(1,2-Dicarboxyethyl)-AMP. GTP + IMP + L-Aspartate <=> GDP + Orthophosphate + N6-(1,2-Dicarboxyethyl)-AMP (R01135, EC 6.3.4.4). Catalysed by adenylosuccinate synthase: LGT36_010510.
2) N6-(1,2-Dicarboxyethyl)-AMP => AMP. N6-(1,2-Dicarboxyethyl)-AMP <=> Fumarate + AMP (R01083, EC 4.3.2.2). Catalysed by adenylosuccinate lyase: purB.
3) AMP <=> ADP. ATP + AMP <=> 2 ADP (R00127, EC 2.7.4.3). Catalysed by adenylate kinase: LGT36_000375.
4) ADP <=> ATP. ATP + NDP <=> ADP + Nucleoside triphosphate (R00331, EC 2.7.4.6). Catalysed by nucleoside-diphosphate kinase: ndk.

Deoxyribonucleotide biosynthesis, ADP/GDP/CDP/UDP => dATP/dGTP/dCTP/dUTP (module M00053, complete in this genome):
1) ADP => dADP. dADP + Thioredoxin disulfide + H2O <=> Thioredoxin + ADP (R02017, EC 1.17.4.1). Catalysed by ribonucleoside-diphosphate reductase alpha chain: LGT36_013455; ribonucleoside-diphosphate reductase beta chain: LGT36_013460.
2) dADP <=> dATP. ATP + dADP <=> ADP + dATP (R01137, EC 2.7.4.6). Catalysed by nucleoside-diphosphate kinase: ndk.
3) New starting compound: GDP => dGDP. dGDP + Thioredoxin disulfide + H2O <=> GDP + Thioredoxin (R02019, EC 1.17.4.1). Catalysed by ribonucleoside-diphosphate reductase alpha chain: LGT36_013455; ribonucleoside-diphosphate reductase beta chain: LGT36_013460.
4) dGDP <=> dGTP. ATP + dGDP <=> ADP + dGTP (R01857, EC 2.7.4.6). Catalysed by nucleoside-diphosphate kinase: ndk.
5) New starting compound: CDP => dCDP. dCDP + Thioredoxin disulfide + H2O <=> Thioredoxin + CDP (R02024, EC 1.17.4.1). Catalysed by ribonucleoside-diphosphate reductase alpha chain: LGT36_013455; ribonucleoside-diphosphate reductase beta chain: LGT36_013460.
6) dCDP => dCTP. ATP + dCDP <=> ADP + dCTP (R02326, EC 2.7.4.6). Catalysed by nucleoside-diphosphate kinase: ndk.
7) New starting compound: UDP => dUDP. dUDP + Thioredoxin disulfide + H2O <=> Thioredoxin + UDP (R02018, EC 1.17.4.1). Catalysed by ribonucleoside-diphosphate reductase alpha chain: LGT36_013455; ribonucleoside-diphosphate reductase beta chain: LGT36_013460.
8) dUDP => dUTP. ATP + dUDP <=> ADP + dUTP (R02331, EC 2.7.4.6). Catalysed by nucleoside-diphosphate kinase: ndk.

Adenine ribonucleotide degradation, AMP => Urate (module M00958, partly present):
1) AMP => IMP. Reaction R00181. No gene is listed for this step.
2) IMP => Inosine. IMP + H2O <=> Inosine + Orthophosphate (R01126, EC 3.1.3.5). Catalysed by 5'-nucleotidase: LGT36_011380; 5'/3'-nucleotidase: LGT36_009980.
3) From the substrate of step 1: AMP => Adenosine. AMP + H2O <=> Adenosine + Orthophosphate (R00183, EC 3.1.3.5). Catalysed by 5'-nucleotidase: LGT36_011380; 5'/3'-nucleotidase: LGT36_009980.
4) Adenosine => Inosine. Adenosine + H2O <=> Inosine + Ammonia (R01560, EC 3.5.4.4). Catalysed by adenosine deaminase: LGT36_008220; purine-nucleoside/S-methyl-5'-thioadenosine phosphorylase / adenosine deaminase: LGT36_006435.
5) Inosine <=> Hypoxanthine. Inosine + Orthophosphate <=> Hypoxanthine + alpha-D-Ribose 1-phosphate (R01863, EC 2.4.2.1). Catalysed by purine-nucleoside phosphorylase: LGT36_008205; purine-nucleoside phosphorylase: deoD (LGT36_001830); purine-nucleoside/S-methyl-5'-thioadenosine phosphorylase / adenosine deaminase: LGT36_006435.
6) Hypoxanthine => Xanthine. Reaction R01768 or R01769. No gene is listed for this step.
7) Xanthine => Urate. Reaction R02103 or R02107. No gene is listed for this step.

Guanine ribonucleotide degradation, GMP => Urate (module M00959, partly present):
1) GMP => Guanosine. GMP + H2O <=> Guanosine + Orthophosphate (R01227, EC 3.1.3.5). Catalysed by 5'-nucleotidase: LGT36_011380; 5'/3'-nucleotidase: LGT36_009980.
2) Guanosine <=> Guanine. Guanosine + Orthophosphate <=> Guanine + alpha-D-Ribose 1-phosphate (R02147, EC 2.4.2.1). Catalysed by purine-nucleoside phosphorylase: LGT36_008205; purine-nucleoside phosphorylase: deoD; purine-nucleoside/S-methyl-5'-thioadenosine phosphorylase / adenosine deaminase: LGT36_006435.
3) Guanine => Xanthine. Reaction R01676. No gene is listed for this step.
4) Xanthine => Urate. Reaction R02103 or R02107. No gene is listed for this step.

Further reactions:
- D-Ribose 5-phosphate => 5-Phospho-alpha-D-ribose 1-diphosphate. ATP + D-Ribose 5-phosphate <=> AMP + 5-Phospho-alpha-D-ribose 1-diphosphate (R01049, EC 2.7.6.1). Catalysed by ribose-phosphate pyrophosphokinase: LGT36_008825.
- 1-(5'-Phosphoribosyl)-5-amino-4-imidazolecarboxamide <=> 5-Amino-4-imidazolecarboxyamide. 1-(5'-Phosphoribosyl)-5-amino-4-imidazolecarboxamide + Diphosphate <=> 5-Amino-4-imidazolecarboxyamide + 5-Phospho-alpha-D-ribose 1-diphosphate (R04378, EC 2.4.2.7). Catalysed by adenine phosphoribosyltransferase: LGT36_007105.
- Hypoxanthine => IMP. IMP + Diphosphate <=> Hypoxanthine + 5-Phospho-alpha-D-ribose 1-diphosphate (R01132, EC 2.4.2.8). Catalysed by hypoxanthine phosphoribosyltransferase: hpt (LGT36_009495).
- Adenine <=> Deoxyadenosine. Deoxyadenosine + Orthophosphate <=> Adenine + 2-Deoxy-D-ribose 1-phosphate (R02557, EC 2.4.2.1). Catalysed by purine-nucleoside phosphorylase: LGT36_008205; purine-nucleoside phosphorylase: deoD.
- dAMP <=> dADP. ATP + dAMP <=> ADP + dADP (R01547, EC 2.7.4.3). Catalysed by adenylate kinase: LGT36_000375.
- dAMP <=> Deoxyadenosine. dAMP + H2O <=> Deoxyadenosine + Orthophosphate (R02088, EC 3.1.3.5). Catalysed by 5'-nucleotidase: LGT36_011380; 5'/3'-nucleotidase: LGT36_009980.
- Deoxyadenosine => Deoxyinosine. Deoxyadenosine + H2O <=> Deoxyinosine + Ammonia (R02556, EC 3.5.4.4). Catalysed by adenosine deaminase: LGT36_008220.
- Deoxyinosine <=> Hypoxanthine. Deoxyinosine + Orthophosphate <=> Hypoxanthine + 2-Deoxy-D-ribose 1-phosphate (R02748, EC 2.4.2.1). Catalysed by purine-nucleoside phosphorylase: LGT36_008205; purine-nucleoside phosphorylase: deoD.
- AMP <=> Adenine. AMP + Diphosphate <=> Adenine + 5-Phospho-alpha-D-ribose 1-diphosphate (R00190, EC 2.4.2.7). Catalysed by adenine phosphoribosyltransferase: LGT36_007105.
- Adenosine <=> Adenine. Adenosine + Orthophosphate <=> Adenine + alpha-D-Ribose 1-phosphate (R01561, EC 2.4.2.1). Catalysed by purine-nucleoside phosphorylase: LGT36_008205; purine-nucleoside phosphorylase: deoD; purine-nucleoside/S-methyl-5'-thioadenosine phosphorylase / adenosine deaminase: LGT36_006435.
- Xanthine => Xanthosine 5'-phosphate. Xanthosine 5'-phosphate + Diphosphate <=> Xanthine + 5-Phospho-alpha-D-ribose 1-diphosphate (R02142, EC 2.4.2.8). Catalysed by hypoxanthine phosphoribosyltransferase: hpt.
- Xanthosine 5'-phosphate => Xanthosine. Xanthosine 5'-phosphate + H2O <=> Xanthosine + Orthophosphate (R02719, EC 3.1.3.5). Catalysed by 5'-nucleotidase: LGT36_011380; 5'/3'-nucleotidase: LGT36_009980.
- Xanthosine <=> Xanthine. Xanthosine + Orthophosphate <=> Xanthine + alpha-D-Ribose 1-phosphate (R02297, EC 2.4.2.1). Catalysed by purine-nucleoside phosphorylase: LGT36_008205; purine-nucleoside phosphorylase: deoD.
- ADP => P1,P4-Bis(5'-adenosyl)tetraphosphate. ADP + ATP <=> Orthophosphate + P1,P4-Bis(5'-adenosyl)tetraphosphate (R00126, EC 2.7.7.53). Catalysed by ATP adenylyltransferase: LGT36_004560.
- ATP => dATP. ATP + Formate <=> dATP + CO2 + H2O (R11634, EC 1.1.98.6). Catalysed by ribonucleoside-triphosphate reductase (formate): nrdD (LGT36_005100), LGT36_009645.
- Guanine => GMP. GMP + Diphosphate <=> Guanine + 5-Phospho-alpha-D-ribose 1-diphosphate (R01229, EC 2.4.2.8). Catalysed by hypoxanthine phosphoribosyltransferase: hpt.
- dGTP => dGMP. dGTP + H2O <=> dGMP + Diphosphate (R01855, EC 3.6.1.-). Catalysed by XTP/dITP diphosphohydrolase: rdgB (LGT36_007815).
- dGMP <=> Deoxyguanosine. dGMP + H2O <=> Deoxyguanosine + Orthophosphate (R01968, EC 3.1.3.5). Catalysed by 5'-nucleotidase: LGT36_011380; 5'/3'-nucleotidase: LGT36_009980.
- dGMP <=> dGDP. ATP + dGMP <=> ADP + dGDP (R02090, EC 2.7.4.8). Catalysed by guanylate kinase: gmk.
- N6-Succino-2-amino-2'-deoxyadenylate => dZMP. N6-Succino-2-amino-2'-deoxyadenylate <=> dZMP + Fumarate (R12851, EC 4.3.2.2). Catalysed by adenylosuccinate lyase: purB.
- dZMP => dZDP. dZMP + ATP <=> dZDP + ADP (R12852, EC 2.7.4.8). Catalysed by guanylate kinase: gmk.
- dZDP => dZTP. dZDP + ATP <=> dZTP + ADP (R12853, EC 2.7.4.6). Catalysed by nucleoside-diphosphate kinase: ndk.
- Deoxyguanosine <=> Guanine. Deoxyguanosine + Orthophosphate <=> Guanine + 2-Deoxy-D-ribose 1-phosphate (R01969, EC 2.4.2.1). Catalysed by purine-nucleoside phosphorylase: LGT36_008205; purine-nucleoside phosphorylase: deoD.
- dGTP => Deoxyguanosine. dGTP + H2O <=> Deoxyguanosine + Triphosphate (R01856, EC 3.1.5.1). Catalysed by dGTPase: LGT36_003485.
- GTP => Guanosine 3'-diphosphate 5'-triphosphate. ATP + GTP <=> AMP + Guanosine 3'-diphosphate 5'-triphosphate (R00429, EC 2.7.6.5). Catalysed by GTP diphosphokinase / guanosine-3',5'-bis(diphosphate) 3'-diphosphatase: LGT36_004635.
- Guanosine 3'-diphosphate 5'-triphosphate <=> Guanosine 3',5'-bis(diphosphate). Guanosine 3'-diphosphate 5'-triphosphate + H2O <=> Guanosine 3',5'-bis(diphosphate) + Orthophosphate (R03409, EC 3.6.1.11, 3.6.1.40). Catalysed by exopolyphosphatase / guanosine-5'-triphosphate,3'-diphosphate pyrophosphatase: LGT36_008755.
- Guanosine 3',5'-bis(diphosphate) <=> GDP. Guanosine 3',5'-bis(diphosphate) + H2O <=> GDP + Diphosphate (R00336, EC 3.1.7.2). Catalysed by GTP diphosphokinase / guanosine-3',5'-bis(diphosphate) 3'-diphosphatase: LGT36_004635.
- GTP => dGTP. GTP + Formate <=> dGTP + CO2 + H2O (R11633, EC 1.1.98.6). Catalysed by ribonucleoside-triphosphate reductase (formate): nrdD, LGT36_009645.
- IDP <=> ITP. ATP + IDP <=> ADP + ITP (R00722, EC 2.7.4.6). Catalysed by nucleoside-diphosphate kinase: ndk.
- ITP => IMP. ITP + H2O <=> IMP + Diphosphate (R00720, EC 3.6.1.66). Catalysed by XTP/dITP diphosphohydrolase: rdgB.
- alpha-D-Ribose 1-phosphate <=> D-Ribose 5-phosphate (R01057, EC 5.4.2.2). Catalysed by phosphoglucomutase: pgm (LGT36_010925).
- XTP => Xanthosine 5'-phosphate. XTP + H2O <=> Xanthosine 5'-phosphate + Diphosphate (R02720, EC 3.6.1.66). Catalysed by XTP/dITP diphosphohydrolase: rdgB.
- dIDP <=> dITP. ATP + dIDP <=> ADP + dITP (R03530, EC 2.7.4.6). Catalysed by nucleoside-diphosphate kinase: ndk.
- dITP => 2'-Deoxyinosine 5'-phosphate. dITP + H2O <=> 2'-Deoxyinosine 5'-phosphate + Diphosphate (R03531, EC 3.6.1.66). Catalysed by XTP/dITP diphosphohydrolase: rdgB.
- 3'-AMP => Adenosine. 3'-AMP + H2O <=> Adenosine + Orthophosphate (R01562, EC 3.1.3.6). Catalysed by 5'/3'-nucleotidase: LGT36_009980.
- Guanosine 3'-phosphate => Guanosine. Guanosine 3'-phosphate + H2O <=> Guanosine + Orthophosphate (R02148, EC 3.1.3.6). Catalysed by 5'/3'-nucleotidase: LGT36_009980.
- Sulfate => Adenylyl sulfate. ATP + Sulfate <=> Diphosphate + Adenylyl sulfate (R00529, EC 2.7.7.4). Catalysed by sulfate adenylyltransferase subunit 1: LGT36_014030; sulfate adenylyltransferase subunit 2: cysD (LGT36_014035).
- Adenylyl sulfate => P1,P4-Bis(5'-adenosyl)tetraphosphate. Adenylyl sulfate + ATP <=> Sulfate + P1,P4-Bis(5'-adenosyl)tetraphosphate (R01618, EC 2.7.7.53). Catalysed by ATP adenylyltransferase: LGT36_004560.

Modules complete in this genome:
- De novo purine biosynthesis, PRPP + glutamine => IMP (M00048)
- Adenine ribonucleotide biosynthesis, IMP => ADP,ATP (M00049)
- Guanine ribonucleotide biosynthesis, IMP => GDP,GTP (M00050)
- Deoxyribonucleotide biosynthesis, ADP/GDP/CDP/UDP => dATP/dGTP/dCTP/dUTP (M00053)
- PRPP biosynthesis, ribose-5P => PRPP (M00005)
